A KEGG organism pathway
Organism: Pyramidobacter sp. YE332 (Prokaryotes > Bacteria > Synergistota > Pyramidobacter)
Genes are placed on KEGG's reference pathway by orthology. The organism may not use every step.

[Reactions]
- Nitrogen => Ammonia. 16 ATP + Nitrogen + 8 Reduced ferredoxin + 8 H+ + 16 H2O <=> 16 Orthophosphate + 16 ADP + 8 Oxidized ferredoxin + 2 Ammonia + Hydrogen (R05185, EC 1.18.6.1). Catalysed by nitrogenase iron protein NifH: RAH42_01385.
- Carbamoyl phosphate => Carbamate. ATP + Carbamate <=> ADP + Carbamoyl phosphate (R01395, EC 2.7.2.2). Catalysed by carbamate kinase: arcC (RAH42_00625).
- Ammonia => L-Glutamine. ATP + L-Glutamate + Ammonia <=> ADP + Orthophosphate + L-Glutamine (R00253, EC 6.3.1.2). Catalysed by glutamine synthetase: RAH42_02575, RAH42_08830.
- L-Glutamate <=> Ammonia. L-Glutamate + NAD+ + H2O <=> 2-Oxoglutarate + Ammonia + NADH + H+ (R00243, EC 1.4.1.3). Catalysed by glutamate dehydrogenase (NAD(P)+): RAH42_05890.
- L-Glutamate <=> Ammonia. L-Glutamate + NADP+ + H2O <=> 2-Oxoglutarate + Ammonia + NADPH + H+ (R00248, EC 1.4.1.13, 1.4.1.3). Catalysed by glutamate dehydrogenase (NAD(P)+): RAH42_05890; glutamate synthase (NADPH) small chain: gltA (RAH42_08030).
- L-Glutamine => L-Glutamate. 2 L-Glutamate + NADP+ <=> L-Glutamine + 2-Oxoglutarate + NADPH + H+ (R00114, EC 1.4.1.13). Catalysed by glutamate synthase (NADPH) small chain: gltA.
- Hydroxylamine => Ammonia. Ammonia + NAD+ + H2O <=> Hydroxylamine + NADH + H+ (R00143, EC 1.7.99.1). Catalysed by hydroxylamine reductase: hcp (RAH42_08970).
- 2-Nitropropane => Nitrite. Ethylnitronate + Oxygen + Reduced FMN <=> Acetaldehyde + Nitrite + FMN + H2O (R00025, EC 1.13.12.16). Catalysed by nitronate monooxygenase: RAH42_07355.

[Other genes on the map]
- RAH42_00355: ABC transporter ATP-binding protein [K15579]

The pathway described above: Nitrogen metabolism - Pyramidobacter sp. YE332
KEGG pathway pyy00910
Class: Metabolism > Energy metabolism
